XMP biosynthesis via salvage pathway in Gallibacterium genomosp. 3

Class: Purine metabolism. Proteins placed by automatic annotation (unreviewed entries).

Sub-pathway: XMP from xanthine
Step 1 of 1: xanthine phosphoribosyltransferase (EC 2.4.2.22); hypoxanthine phosphoribosyltransferase (EC 2.4.2.8). Genes: gpt (QV01_04665, A0A1A7PQR6)
  XMP + diphosphate = xanthine + 5-phospho-alpha-D-ribose 1-diphosphate [RHEA:10800]
  IMP + diphosphate = hypoxanthine + 5-phospho-alpha-D-ribose 1-diphosphate [RHEA:17973]
  GMP + diphosphate = guanine + 5-phospho-alpha-D-ribose 1-diphosphate [RHEA:25424]
